Organism: Eptatretus burgeri. Proteins placed by automatic annotation (unreviewed entries).

Other members. Genes: ENSEBUG00000001459.1 (A0A8C4N706), ENSEBUG00000004905.1 (A0A8C4NKN0)

Pathway: protein neddylation (protein modification) in Eptatretus burgeri.
